Vitamin B6 metabolism - Xanthomonas euroxanthea
KEGG pathway xeu00750
Organism: Xanthomonas euroxanthea (Prokaryotes > Bacteria > other Gammaproteobacteria > Xanthomonas)
The steps and any description are KEGG's general ones. This genome's genes are matched to them by orthology.
Only part of this genome's gene assignments is listed here.
Class: Metabolism > Metabolism of cofactors and vitamins

[Pyridoxal phosphate biosynthesis, erythrose-4P => pyridoxal-P (module M00124, partly present)]
(1) D-Erythrose 4-phosphate <=> 4-Phospho-D-erythronate. Reaction R01825.
(2) 4-Phospho-D-erythronate <=> 2-Oxo-3-hydroxy-4-phosphobutanoate. Reaction R04210.
(3) 2-Oxo-3-hydroxy-4-phosphobutanoate <=> O-Phospho-4-hydroxy-L-threonine. O-Phospho-4-hydroxy-L-threonine + 2-Oxoglutarate <=> 2-Oxo-3-hydroxy-4-phosphobutanoate + L-Glutamate (R05085, EC 2.6.1.52). Catalysed by phosphoserine aminotransferase: serC (XSP_001707).
(4) O-Phospho-4-hydroxy-L-threonine => 2-Amino-3-oxo-4-phosphonooxybutyrate. O-Phospho-4-hydroxy-L-threonine + NAD+ <=> 2-Amino-3-oxo-4-phosphonooxybutyrate + NADH + H+ (R05681, EC 1.1.1.262). Catalysed by 4-hydroxythreonine-4-phosphate dehydrogenase: pdxA (XSP_000852).
(5) 2-Amino-3-oxo-4-phosphonooxybutyrate => 3-Amino-2-oxopropyl phosphate. 2-Amino-3-oxo-4-phosphonooxybutyrate <=> 3-Amino-2-oxopropyl phosphate + CO2 (R07406, EC 1.1.1.262). Catalysed by 4-hydroxythreonine-4-phosphate dehydrogenase: pdxA.
(6) 3-Amino-2-oxopropyl phosphate => Pyridoxine phosphate. Reaction R05838.
(7) Pyridoxine phosphate => Pyridoxal phosphate. Pyridoxine phosphate + Oxygen <=> Hydrogen peroxide + Pyridoxal phosphate (R00278, EC 1.4.3.5). Catalysed by pyridoxamine 5'-phosphate oxidase: pdxH (XSP_002926).

[Further reactions]
* O-Phospho-4-hydroxy-L-threonine => 4-Hydroxy-L-threonine. O-Phospho-4-hydroxy-L-threonine + H2O <=> 4-Hydroxy-L-threonine + Orthophosphate (R05086, EC 4.2.3.1). Catalysed by threonine synthase: thrC (XSP_001925).
* Pyridoxal => Pyridoxal phosphate. ATP + Pyridoxal <=> ADP + Pyridoxal phosphate (R00174, EC 2.7.1.35). Catalysed by pyridoxine kinase: pdxY (XSP_001591).
* Pyridoxine <=> Pyridoxal. Pyridoxine + Oxygen <=> Pyridoxal + Hydrogen peroxide (R01711, EC 1.4.3.5). Catalysed by pyridoxamine 5'-phosphate oxidase: pdxH.
* Pyridoxine => Pyridoxine phosphate. ATP + Pyridoxine <=> ADP + Pyridoxine phosphate (R01909, EC 2.7.1.35). Catalysed by pyridoxine kinase: pdxY.
* Pyridoxamine phosphate => Pyridoxal phosphate. Pyridoxamine phosphate + H2O + Oxygen <=> Pyridoxal phosphate + Ammonia + Hydrogen peroxide (R00277, EC 1.4.3.5). Catalysed by pyridoxamine 5'-phosphate oxidase: pdxH.
* Pyridoxamine <=> Pyridoxal. Pyridoxamine + H2O + Oxygen <=> Pyridoxal + Ammonia + Hydrogen peroxide (R01710, EC 1.4.3.5). Catalysed by pyridoxamine 5'-phosphate oxidase: pdxH.
* Pyridoxamine => Pyridoxamine phosphate. ATP + Pyridoxamine <=> ADP + Pyridoxamine phosphate (R02493, EC 2.7.1.35). Catalysed by pyridoxine kinase: pdxY.
